Glycine biosynthesis in Compostibacillus humi

Class: Amino-acid biosynthesis. Proteins placed by automatic annotation (unreviewed entries).

Sub-pathway: glycine from L-serine
Step 1 of 1: glycine hydroxymethyltransferase (EC 2.1.2.1). Genes: glyA (GCM10010978_06730, A0A8J2ZQR4)
  (6R)-5,10-methylene-5,6,7,8-tetrahydrofolate + glycine + H2O = (6S)-5,6,7,8-tetrahydrofolate + L-serine [RHEA:15481]
